Organism: Larkinella humicola. Proteins placed by automatic annotation (unreviewed entries).

Sub-pathway: AMP from ADP
Step 1 of 1: adenylate kinase (EC 2.7.4.3). Genes: adk (F0P93_18660, A0A5N1JFX4)
  AMP + ATP = 2 ADP [RHEA:12973]

Pathway: AMP biosynthesis via salvage pathway (purine metabolism) in Larkinella humicola.
